# NOD-like receptor signaling pathway - Podarcis muralis (common wall lizard)
KEGG pathway pmua04621
Organism: Podarcis muralis (common wall lizard) (Eukaryotes > Animals > Reptiles > Squamata)
The steps and any description are KEGG's general ones. This genome's genes are matched to them by orthology.
Class: Organismal Systems > Immune system

Specific families of pattern recognition receptors are responsible for detecting various pathogens and generating innate immune responses. The intracellular NOD-like receptor (NLR) family contains more than 20 members in mammals and plays a pivotal role in the recognition of intracellular ligands. NOD1 and NOD2, two prototypic NLRs, sense the cytosolic presence of the bacterial peptidoglycan fragments that escaped from endosomal compartments, driving the activation of NF-{kappa}B and MAPK, cytokine production and apoptosis. On the other hand, a different set of NLRs induces caspase-1 activation through the assembly of multiprotein complexes called inflammasomes. The activated of caspase-1 regulates maturation of the pro-inflammatory cytokines IL-1B, IL-18 and drives pyroptosis.

## Interactions and regulation (reference wiring, genes placed by orthology)
Key: -> activation, -| inhibition, => induced expression, =| repressed expression, --- binding, -+- dissociation, ..> indirect effect, -/- lost interaction, ... state change.
SUGT1 -> NOD1
NOD1 -> ATG16L1; RIPK2/114601914 [RIPK2]
ATG16L1 --- ATG5; ATG12
ATG16L1 -> GABARAP group (GABARAP, GABARAPL2, MAP1LC3A, MAP1LC3C, MAP1LC3B, 114587647 [GABARAP], 114586927 [MAP1LC], 114593314 [MAP1LC], 114592687 [MAP1LC])
ATG12 -> GABARAP group
ATG5 --- ATG12
ATG5 -> GABARAP group
RIPK2/114601914 [RIPK2] -> IKBKG
IKBKG --- CHUK/IKBKB
CHUK/IKBKB phosphorylates NFKBIA/NFKBIB
NFKBIA/NFKBIB -+- NFKB1/RELA
NFKB1/RELA -> IL1B; IL18; IL6/114593429 [IL6]/114593430 [IL6]; 114592791 [TNF]; 114582309 [IL8]; 114582810 [CXCL1_2_3]; 114607419 [CAMP]/114607421 [CAMP]
RIPK2/114601914 [RIPK2] -> TAB1/TAB2/TAB3; TRAF3
TRAF3 -> IKBKE
IKBKE --- TBK1; TANK
IKBKE -> IRF3/IRF7 (phosphorylation)
IRF3/IRF7 -> IFNK
TAB1/TAB2/TAB3 --- MAP3K7
MAP3K7 -> CHUK/IKBKB; MAPK1/MAPK3; MAPK8/MAPK10/MAPK9; MAPK14 group (MAPK14, MAPK13, MAPK12, MAPK11) (phosphorylation)
MAPK1/MAPK3 -> JUN (phosphorylation)
JUN -> IL1B; IL18; IL6/114593429 [IL6]/114593430 [IL6]; 114592791 [TNF]; 114582309 [IL8]; 114582810 [CXCL1_2_3]; 114607419 [CAMP]/114607421 [CAMP]
MAPK14 group -> JUN (phosphorylation)
MAPK8/MAPK10/MAPK9 -> JUN (phosphorylation)
RBCK1/SHARPIN/RNF31 -> RIPK2/114601914 [RIPK2] (ubiquitination)
XIAP -> RIPK2/114601914 [RIPK2] (ubiquitination)
BIRC2 -> RIPK2/114601914 [RIPK2] (ubiquitination)
TRIP6 -> RIPK2/114601914 [RIPK2]
CARD9 -> RIPK2/114601914 [RIPK2]
TRAF2 group (TRAF2, TRAF5, TRAF6, 114590009 [TRAF2], 114592029 [TRAF2]) -> RIPK2/114601914 [RIPK2]
TNFAIP3 -> RIPK2/114601914 [RIPK2]
NLRX1 -| MAVS
MAVS -> TRAF3
ATP -> P2RX7
CTSB -> NLRP6
NLRP6 --- 114583248 [CARD8] group (114583248 [CARD8], 114582834 [CARD8], 114582838 [CARD8], 114582843 [CARD8], 114582849 [CARD8]); 114582857 [PYCARD] group (114582857 [PYCARD], 114582861 [PYCARD], 114582865 [PYCARD], 114582859 [PYCARD])
114582857 [PYCARD] group --- 114585476 [CASP1]
BCL2 -| 114583250 [NLRP1]
114583250 [NLRP1] --- 114582857 [PYCARD] group
114582857 [PYCARD] group -> 114585476 [CASP1]
BCL2L1 -| 114583250 [NLRP1]
IRF9 --- STAT1/STAT2
Calcium cation -> CASR/GPRC6A
CASR/GPRC6A -> PLCB1 group (PLCB1, PLCB4, PLCB2, PLCB3)
PLCB1 group -> D-myo-Inositol 1,4,5-trisphosphate
D-myo-Inositol 1,4,5-trisphosphate -> ITPR1/ITPR2/ITPR3
ITPR1/ITPR2/ITPR3 -> Calcium cation
Calcium cation -> NLRP6
RNASEL -> DHX33
DHX33 --- MAVS
MAVS -> NLRP6 (binding/association)
MAVS --- MFN1/MFN2
NEK7 -> NLRP6
BRCC3 -> NLRP6
GPSM3 -| NLRP6
TLR4 -> TICAM1; MYD88
TICAM1 -> IRF3/IRF7
MYD88 -> IRAK4
IRAK4 --- TRAF6
IRAK4 -> IKBKG
NFKBIA/NFKBIB -> NFKB1/RELA (dissociation)
NFKB1/RELA -> NLRP6
TRAF6 --- IKBKG
IFNK -> IFNAR1/IFNAR2/114596048 [IFNAR2]
IFNAR1/IFNAR2/114596048 [IFNAR2] -> JAK1; TYK2
JAK1 --- TYK2
JAK1 -> STAT1/STAT2
NAMPT -> CYBB
CYBB --- CYBA
L-Homocysteine -> CYBB
RIPK1/RIPK3/114582853 [RIPK3] -> DNM1L/114587347 [DNM1L]
TXNIP --- TXN2/114587593 [TXN]/114588051 [TXN]
TXNIP -> NLRP6
SUGT1 -> NLRP6
SUGT1 --- HSP90AA1/HSP90AB1
HSP90AA1/HSP90AB1 --- NLRP6
Nitric oxide -| NLRP6
114584088 [NLRP12] --- 114582857 [PYCARD] group
114585476 [CASP1] -> IL1B; IL18
114584088 [NLRP12] -| NFKB1/RELA
RHOA/114587551 [RHOA] -> PKN1/PKN2
STING1 -> TBK1
TBK1 -> IRF3/IRF7; NFKB1/RELA
NFKB1/RELA -> IFNK

## Genes
NOD1 (114607206): nucleotide-binding oligomerization domain-containing protein 1 [K08727]
114601914: receptor-interacting serine/threonine-protein kinase 2-like [K08846; EC 2.7.11.1]
RIPK2 (114600449): receptor-interacting serine/threonine-protein kinase 2 [K08846; EC 2.7.11.1]
IKBKG (114588195): NF-kappa-B essential modulator isoform X1 [K07210]
CHUK (114596983): inhibitor of nuclear factor kappa-B kinase subunit alpha [K04467; EC 2.7.11.10]
IKBKB (114602842): inhibitor of nuclear factor kappa-B kinase subunit beta isoform X1 [K07209; EC 2.7.11.10]
NFKBIB (114603234): NF-kappa-B inhibitor beta [K02581]
NFKBIA (114592509): NF-kappa-B inhibitor alpha [K04734]
NFKB1 (114603990): nuclear factor NF-kappa-B p105 subunit isoform X1 [K02580]
RELA (114587106): transcription factor p65 [K04735]
IL1B (114603303): interleukin-1 beta [K04519]
IL18 (114585328): interleukin 18 [K05482]
IL6 (114607734): LOW QUALITY PROTEIN: interleukin-6 [K05405]
114593429: interleukin 6 [K05405]
114593430: interleukin 6 [K05405]
114592791: tumor necrosis factor-like [K03156]
114582309: interleukin-8-like [K10030]
114582810: C-X-C motif chemokine 1/2/3 [K05505]
114607419: cathelicidin-related peptide Oh-Cath-like [K13916]
114607421: cathelicidin-related peptide Oh-Cath-like [K13916]
MAP3K7 (114593961): mitogen-activated protein kinase kinase kinase 7 isoform X1 [K04427; EC 2.7.11.25]
TAB1 (114605668): TGF-beta-activated kinase 1 and MAP3K7-binding protein 1 isoform X1 [K04403]
TAB2 (114594237): TGF-beta-activated kinase 1 and MAP3K7-binding protein 2 isoform X1 [K04404]
TAB3 (114596188): LOW QUALITY PROTEIN: TGF-beta-activated kinase 1 and MAP3K7-binding protein 3 [K12793]
MAPK1 (114586322): mitogen-activated protein kinase 1 [K04371; EC 2.7.11.24]
MAPK3 (114582021): mitogen-activated protein kinase 3 [K04371; EC 2.7.11.24]
MAPK8 (114596969): LOW QUALITY PROTEIN: mitogen-activated protein kinase 8 [K04440; EC 2.7.11.24]
MAPK10 (114603995): mitogen-activated protein kinase 10 isoform X1 [K04440; EC 2.7.11.24]
MAPK9 (114591317): mitogen-activated protein kinase 9 isoform X1 [K04440; EC 2.7.11.24]
MAPK14 (114599205): mitogen-activated protein kinase 14 isoform X1 [K04441; EC 2.7.11.24]
MAPK13 (114599208): mitogen-activated protein kinase 13 [K04441; EC 2.7.11.24]
MAPK12 (114605285): mitogen-activated protein kinase 12 [K04441; EC 2.7.11.24]
MAPK11 (114605047): mitogen-activated protein kinase 11 [K04441; EC 2.7.11.24]
JUN (114598927): transcription factor AP-1 [K04448]
ATG16L1 (114597653): autophagy-related protein 16-1 isoform X1 [K17890]
ATG5 (114594006): autophagy protein 5 [K08339]
ATG12 (114606120): ubiquitin-like protein ATG12 [K08336]
114587647: gamma-aminobutyric acid receptor-associated protein-like 1 [K08341]
GABARAP (114581486): gamma-aminobutyric acid receptor-associated protein [K08341]
GABARAPL2 (114602042): gamma-aminobutyric acid receptor-associated protein-like 2 [K08341]
114586927: microtubule-associated proteins 1A/1B light chain 3C-like [K10435]
MAP1LC3A (114599514): microtubule-associated proteins 1A/1B light chain 3A [K10435]
MAP1LC3C (114594437): microtubule-associated proteins 1A/1B light chain 3C [K10435]
114593314: microtubule-associated proteins 1A/1B light chain 3C-like isoform X1 [K10435]
114592687: microtubule-associated proteins 1A/1B light chain 3C-like [K10435]
MAP1LC3B (114602109): microtubule-associated proteins 1A/1B light chain 3B [K10435]
SUGT1 (114601226): protein SGT1 homolog isoform X1 [K12795]
RBCK1 (114599814): ranBP-type and C3HC4-type zinc finger-containing protein 1 isoform X1 [K10630; EC 2.3.2.31]
SHARPIN (114600121): sharpin isoform X1 [K10630; EC 2.3.2.31]
RNF31 (114581718): E3 ubiquitin-protein ligase RNF31 [K11974; EC 2.3.2.31]
XIAP (114589070): E3 ubiquitin-protein ligase XIAP [K04725; EC 2.3.2.27]
TRIP6 (114608076): LOW QUALITY PROTEIN: thyroid receptor-interacting protein 6 [K12792]
ERBIN (114606495): erbin isoform X1 [K12796]
BIRC2 (114595659): baculoviral IAP repeat-containing protein 2 isoform X1 [K16060]
TRAF2 (114583944): TNF receptor-associated factor 2 [K03173; EC 2.3.2.27]
114590009: soluble scavenger receptor cysteine-rich domain-containing protein SSC5D-like isoform X1 [K03173; EC 2.3.2.27]
114592029: TNF receptor-associated factor 1-like [K03173; EC 2.3.2.27]
TRAF5 (114594702): TNF receptor-associated factor 5 [K09849]
TRAF6 (114600173): TNF receptor-associated factor 6 [K03175; EC 2.3.2.27]
CARD9 (114589210): caspase recruitment domain-containing protein 9 isoform X1 [K12794]
TNFAIP3 (114594180): tumor necrosis factor alpha-induced protein 3 [K11859; EC 3.4.19.12]
MAVS (114604226): LOW QUALITY PROTEIN: mitochondrial antiviral-signaling protein [K12648]
TRAF3 (114583728): TNF receptor-associated factor 3 [K03174]
TBK1 (114605270): LOW QUALITY PROTEIN: serine/threonine-protein kinase TBK1 [K05410; EC 2.7.11.10]
IKBKE (114599921): inhibitor of nuclear factor kappa-B kinase subunit epsilon [K07211; EC 2.7.11.10]
TANK (114605543): TRAF family member-associated NF-kappa-B activator isoform X1 [K12650]
IRF3 (114582063): LOW QUALITY PROTEIN: interferon regulatory factor 3 [K05411]
IRF7 (114599743): interferon regulatory factor 7 isoform X1 [K09447]
IFNK (114588052): interferon kappa [K05414]
NLRX1 (114585581): NLR family member X1 [K12653]
ANTXR1 (114602666): LOW QUALITY PROTEIN: anthrax toxin receptor 1 [K20909]
ANTXR2 (114604066): anthrax toxin receptor 2 [K20909]
ANTXRL (114596966): anthrax toxin receptor-like [K20909]
114583250: uncharacterized protein LOC114583250 [K12798]
114582857: apoptosis-associated speck-like protein containing a CARD isoform X1 [K12799]
114582861: apoptosis-associated speck-like protein containing a CARD [K12799]
114582865: apoptosis-associated speck-like protein containing a CARD [K12799]
114582859: pyrin-like [K12799]
114585476: caspase-1-like isoform X1 [K01370; EC 3.4.22.36]
BCL2 (114600980): apoptosis regulator Bcl-2 [K02161]
BCL2L1 (114599826): bcl-2-like protein 1 [K04570]
CTSB (114594906): cathepsin B [K01363; EC 3.4.22.1]
NLRP6 (114600470): LOW QUALITY PROTEIN: NACHT, LRR and PYD domains-containing protein 6 [K12800]
PANX1 (114595632): pannexin-1 isoform X1 [K03443]
P2RX7 (114586134): P2X purinoceptor 7 isoform X1 [K05220]
TRPM2 (114597702): transient receptor potential cation channel subfamily M member 2 isoform X1 [K04977; EC 3.6.1.13]
TRPM7 (114584753): LOW QUALITY PROTEIN: transient receptor potential cation channel subfamily M member 7 [K04982; EC 2.7.11.1]
114585507: transient receptor potential cation channel subfamily V member 2-like [K04971]
114585508: transient receptor potential cation channel subfamily V member 2-like [K04971]
CASR (114587867): extracellular calcium-sensing receptor [K04612]
GPRC6A (114593343): G-protein coupled receptor family C group 6 member A [K04622]
PLCB1 (114593658): 1-phosphatidylinositol 4,5-bisphosphate phosphodiesterase beta-1 isoform X1 [K05858; EC 3.1.4.11]
PLCB4 (114593659): LOW QUALITY PROTEIN: 1-phosphatidylinositol 4,5-bisphosphate phosphodiesterase beta-4 [K05858; EC 3.1.4.11]
PLCB2 (114593800): LOW QUALITY PROTEIN: 1-phosphatidylinositol 4,5-bisphosphate phosphodiesterase beta-2 [K05858; EC 3.1.4.11]
PLCB3 (114586167): 1-phosphatidylinositol 4,5-bisphosphate phosphodiesterase beta-3 isoform X1 [K05858; EC 3.1.4.11]
ITPR1 (114591812): inositol 1,4,5-trisphosphate receptor type 1 isoform X1 [K04958]
ITPR2 (114604922): inositol 1,4,5-trisphosphate receptor type 2 isoform X1 [K04959]
ITPR3 (114599227): LOW QUALITY PROTEIN: inositol 1,4,5-trisphosphate receptor type 3 [K04960]
VDAC1 (114591267): voltage-dependent anion-selective channel protein 1 isoform X1 [K05862]
VDAC2 (114597053): voltage-dependent anion-selective channel protein 2 isoform X1 [K15040]
VDAC3 (114602847): voltage-dependent anion-selective channel protein 3 isoform X1 [K15041]
MCU (114597256): calcium uniporter protein, mitochondrial isoform X1 [K20858]
114586818: 2'-5'-oligoadenylate synthase 1A-like [K14216; EC 2.7.7.84]
RNASEL (114598514): 2-5A-dependent ribonuclease [K01165]
DHX33 (114585449): ATP-dependent RNA helicase DHX33 isoform X1 [K17820; EC 5.6.2.6]
MFN1 (114598010): mitofusin-1 [K21356; EC 3.6.5.-]
MFN2 (114602877): LOW QUALITY PROTEIN: mitofusin-2 [K06030; EC 3.6.5.-]
RIPK1 (114600956): receptor-interacting serine/threonine-protein kinase 1 [K02861; EC 2.7.11.1]
114582853: uncharacterized protein LOC114582853 [K08847; EC 2.7.11.1]
RIPK3 (114582501): receptor-interacting serine/threonine-protein kinase 3 [K08847; EC 2.7.11.1]
DNM1L (114605220): dynamin-1-like protein isoform X1 [K17065; EC 3.6.5.5]
114587347: dynamin-1-like protein [K17065; EC 3.6.5.5]
NAMPT (114605826): nicotinamide phosphoribosyltransferase [K03462; EC 2.4.2.12]
CYBB (114596171): cytochrome b-245 heavy chain isoform X1 [K21421; EC 1.-.-.-]
CYBA (114602128): cytochrome b-245 light chain [K08009]
TXNIP (114586265): thioredoxin-interacting protein [K20910]
114587593: thioredoxin [K03671]
114588051: thioredoxin-like [K03671]
TXN2 (114605524): thioredoxin, mitochondrial isoform X1 [K03671]
NEK7 (114598654): serine/threonine-protein kinase Nek7 isoform X1 [K20876; EC 2.7.11.34]
BRCC3 (114588839): lys-63-specific deubiquitinase BRCC36 [K11864; EC 3.4.19.-]
HSP90AA1 (114585294): heat shock protein HSP 90-alpha [K04079]
HSP90AB1 (114594537): heat shock protein HSP 90-beta [K04079]
114583248: uncharacterized protein LOC114583248 [K12801]
114582834: caspase recruitment domain-containing protein 8-like [K12801]
114582838: caspase recruitment domain-containing protein 8-like [K12801]
114582843: caspase recruitment domain-containing protein 8-like [K12801]
114582849: NACHT, LRR and PYD domains-containing protein 1b allele 5-like [K12801]
GPSM3 (114592389): G-protein-signaling modulator 3 [K15838]
PSTPIP1 (114604258): proline-serine-threonine phosphatase-interacting protein 1 [K12804]
FADD (114596831): FAS-associated death domain protein isoform X1 [K02373]
114584088: uncharacterized protein LOC114584088 [K20865]
PRKCD (114589765): protein kinase C delta type-like [K06068; EC 2.7.11.13]
PRKCD (114591604): protein kinase C delta type isoform X1 [K06068; EC 2.7.11.13]
TP53BP1 (114584873): TP53-binding protein 1 isoform X1 [K20915]
114587551: transforming protein RhoA-like isoform X1 [K04513]
RHOA (114591506): transforming protein RhoA [K04513]
PKN1 (114590796): serine/threonine-protein kinase N1 isoform X1 [K06071; EC 2.7.11.13]
PKN2 (114598784): serine/threonine-protein kinase N2 isoform X1 [K23691; EC 2.7.11.13]
YWHAE (114585427): 14-3-3 protein epsilon isoform X1 [K06630]
114603385: guanylate-binding protein 1-like [K20899]
114603382: guanylate-binding protein 1-like [K20899]
114603383: guanylate-binding protein 1-like isoform X1 [K20899]
114603384: guanylate-binding protein 1-like [K20899]
114603386: guanylate-binding protein 1-like [K20899]
114603389: guanylate-binding protein 1-like [K20899]
114603387: guanylate-binding protein 1-like isoform X1 [K20899]
114602175: guanylate-binding protein 1-like [K20899]
IFNAR1 (114596050): interferon alpha/beta receptor 1 [K05130]
IFNAR2 (114596047): interferon receptor 2 [K05131]
114596048: interferon receptor 2 [K05131]
JAK1 (114598891): tyrosine-protein kinase JAK1 [K11217; EC 2.7.10.2]
TYK2 (114587501): non-receptor tyrosine-protein kinase TYK2 isoform X1 [K11219; EC 2.7.10.2]
STAT1 (114607449): signal transducer and activator of transcription 1-alpha/beta [K11220]
STAT2 (114586539): LOW QUALITY PROTEIN: signal transducer and activator of transcription 2 [K11221]
IRF9 (114582464): interferon regulatory factor 9 [K04693]
TLR4 (114589367): LOW QUALITY PROTEIN: toll-like receptor 4 [K10160]
TICAM1 (114588582): LOW QUALITY PROTEIN: TIR domain-containing adapter molecule 1 [K05842]
MYD88 (114607585): myeloid differentiation primary response protein MyD88 [K04729]
IRAK4 (114605640): interleukin-1 receptor-associated kinase 4 isoform X1 [K04733; EC 2.7.11.1]
STING1 (114601175): stimulator of interferon genes protein isoform X1 [K12654]

## Compounds on the reference map, across all species
ATP; Calcium cation; L-Homocysteine; Potassium cation; Nitric oxide; D-myo-Inositol 1,4,5-trisphosphate

## Related pathways
MAPK signaling pathway; Autophagy - animal; Toll-like receptor signaling pathway
